Organism: Chenopodium quinoa
Source: MapMan bin assignment (PLAZA 5.0)

Genes assigned to this bin (2):
- AUR62024511
- LOC110707341 (DNA helicase INO80-like)

MapMan bin: Chromatin organisation > nucleosome remodeling > INO80 chromatin remodeling complex > ATPase component Ino80
Identifier: 12.4.3.1
Parent bin: Chromatin organisation > nucleosome remodeling > INO80 chromatin remodeling complex
